Novobiocin biosynthesis - Empedobacter brevis
KEGG pathway ebv00401
Organism: Empedobacter brevis (Prokaryotes > Bacteria > Bacteroidota > Empedobacter)
The steps and any description are KEGG's general ones. This genome's genes are matched to them by orthology.
Class: Metabolism > Biosynthesis of other secondary metabolites

## Reactions
- L-Tyrosine <=> 3-(4-Hydroxyphenyl)pyruvate. L-Tyrosine + 2-Oxoglutarate <=> 3-(4-Hydroxyphenyl)pyruvate + L-Glutamate (R00734, EC 2.6.1.1, 2.6.1.9). Catalysed by aspartate aminotransferase: F0358_07000, F0358_10960; histidinol-phosphate aminotransferase: hisC (F0358_06400).
- Prephenate => 3-(4-Hydroxyphenyl)pyruvate. Prephenate + NAD+ <=> 3-(4-Hydroxyphenyl)pyruvate + CO2 + NADH + H+ (R01728, EC 1.3.1.12). Catalysed by prephenate dehydrogenase: F0358_05470.
